A KEGG organism pathway
Organism: Bacteroides faecis (Prokaryotes > Bacteria > Bacteroidota > Bacteroides)
Derived from the reference map by orthology, which does not show that the pathway is active here.
Only part of this genome's gene assignments is listed here.

## Genes
ligA (K6V30_16150): NAD-dependent DNA ligase LigA [K01972; EC 6.5.1.2]
polA (K6V30_04940): DNA polymerase I [K02335; EC 2.7.7.7]
K6V30_15240: UvrD-helicase domain-containing protein [K03657; EC 5.6.2.4]
K6V30_23715: UvrD-helicase domain-containing protein [K03657; EC 5.6.2.4]
uvrA (K6V30_18880): excinuclease ABC subunit UvrA [K03701]
uvrA (K6V30_22225): excinuclease ABC subunit UvrA [K03701]
uvrB (K6V30_18920): excinuclease ABC subunit UvrB [K03702]
uvrC (K6V30_04970): excinuclease ABC subunit UvrC [K03703]
mfd (K6V30_14245): transcription-repair coupling factor [K03723; EC 5.6.2.4]

This pathway is Nucleotide excision repair - Bacteroides faecis.
KEGG pathway bfe03420
Class: Genetic Information Processing > Replication and repair
